Glycerol fermentation in Exophiala xenobiotica

Class: Polyol metabolism. Proteins placed by automatic annotation (unreviewed entries).

Sub-pathway: glycerone phosphate from glycerol (oxidative route)
Step 2 of 2: glycerone kinase (EC 2.7.1.29); triokinase (EC 2.7.1.28). Genes: PV05_00649 (A0A0D2FJX0)
  dihydroxyacetone + ATP = dihydroxyacetone phosphate + ADP + H(+) [RHEA:15773]
  D-glyceraldehyde + ATP = D-glyceraldehyde 3-phosphate + ADP + H(+) [RHEA:13941]
